Chorismate biosynthesis in Neomesorhizobium albiziae

Class: Metabolic intermediate biosynthesis. Proteins placed by automatic annotation (unreviewed entries).

Sub-pathway: chorismate from D-erythrose 4-phosphate and phosphoenolpyruvate
Step 2 of 7: 3-dehydroquinate synthase (EC 4.2.3.4). Genes: aroB (SAMN04488498_10352, A0A1I3X8G1)
  7-phospho-2-dehydro-3-deoxy-D-arabino-heptonate = 3-dehydroquinate + phosphate [RHEA:21968]
Step 3 of 7: 3-dehydroquinate dehydratase (EC 4.2.1.10). Genes: aroQ (SAMN04488498_13221, A0A1I4EXG8)
  3-dehydroquinate = 3-dehydroshikimate + H2O [RHEA:21096]
Step 4 of 7: shikimate dehydrogenase (NADP(+)) (EC 1.1.1.25). Genes: aroE (SAMN04488498_104209, A0A1I3Y664)
  shikimate + NADP(+) = 3-dehydroshikimate + NADPH + H(+) [RHEA:17737]
Step 5 of 7: shikimate kinase (EC 2.7.1.71). Genes: aroK (SAMN04488498_10353, A0A1I3X891), aroK (SAMN04488498_1615, A0A1I4FXL3), SAMN04488498_1811 (A0A1I4G4Q4)
  shikimate + ATP = 3-phosphoshikimate + ADP + H(+) [RHEA:13121]
Step 6 of 7: 3-phosphoshikimate 1-carboxyvinyltransferase (EC 2.5.1.19). Genes: aroA (SAMN04488498_102530, A0A1I3WYP8)
  3-phosphoshikimate + phosphoenolpyruvate = 5-O-(1-carboxyvinyl)-3-phosphoshikimate + phosphate [RHEA:21256]
Step 7 of 7: chorismate synthase (EC 4.2.3.5). Genes: aroC (SAMN04488498_12083, A0A1I4DWC2)
  5-O-(1-carboxyvinyl)-3-phosphoshikimate = chorismate + phosphate [RHEA:21020]
